Glycosylphosphatidylinositol-anchor biosynthesis in Miniimonas arenae

Class: Glycolipid biosynthesis. Proteins placed by automatic annotation (unreviewed entries).

Other members. Genes: FH969_09745 (A0A5C5BCM9)
